A KEGG organism pathway
Organism: Pectobacterium carotovorum subsp. carotovorum PCC21 (Prokaryotes > Bacteria > Enterobacteria > Pectobacterium)
The steps and any description are KEGG's general ones. This genome's genes are matched to them by orthology.

## Reaction sequence 1
1) GTP => 2,5-Diamino-6-(5-phospho-D-ribosylamino)pyrimidin-4(3H)-one. GTP + 4 H2O <=> Formate + 2,5-Diamino-6-(5-phospho-D-ribosylamino)pyrimidin-4(3H)-one + 2 Orthophosphate (R00425, EC 3.5.4.25). Catalysed by GTP cyclohydrolase II: PCC21_024760.
2) 2,5-Diamino-6-(5-phospho-D-ribosylamino)pyrimidin-4(3H)-one => 5-Amino-6-(5'-phosphoribosylamino)uracil. 2,5-Diamino-6-(5-phospho-D-ribosylamino)pyrimidin-4(3H)-one + H2O <=> 5-Amino-6-(5'-phosphoribosylamino)uracil + Ammonia (R03459, EC 3.5.4.26). Catalysed by diaminohydroxyphosphoribosylaminopyrimidine deaminase / 5-amino-6-(5-phosphoribosylamino)uracil reductase: PCC21_010580.
3) 5-Amino-6-(5'-phosphoribosylamino)uracil => 5-Amino-6-(5'-phospho-D-ribitylamino)uracil. 5-Amino-6-(5'-phospho-D-ribitylamino)uracil + NADP+ <=> 5-Amino-6-(5'-phosphoribosylamino)uracil + NADPH + H+ (R03458, EC 1.1.1.193). Catalysed by diaminohydroxyphosphoribosylaminopyrimidine deaminase / 5-amino-6-(5-phosphoribosylamino)uracil reductase: PCC21_010580.
4) 5-Amino-6-(5'-phospho-D-ribitylamino)uracil => 5-Amino-6-(1-D-ribitylamino)uracil. 5-Amino-6-(5'-phospho-D-ribitylamino)uracil + H2O <=> 5-Amino-6-(1-D-ribitylamino)uracil + Orthophosphate (R07280, EC 3.1.3.104). Catalysed by FMN hydrolase / 5-amino-6-(5-phospho-D-ribitylamino)uracil phosphatase: PCC21_039580.
5) New starting compound: D-Ribulose 5-phosphate => L-3,4-Dihydroxybutan-2-one 4-phosphate. D-Ribulose 5-phosphate <=> L-3,4-Dihydroxybutan-2-one 4-phosphate + Formate (R07281, EC 4.1.99.12). Catalysed by 3,4-dihydroxy 2-butanone 4-phosphate synthase: PCC21_008040.
6) 5-Amino-6-(1-D-ribitylamino)uracil + L-3,4-Dihydroxybutan-2-one 4-phosphate => 6,7-Dimethyl-8-(D-ribityl)lumazine. 5-Amino-6-(1-D-ribitylamino)uracil + L-3,4-Dihydroxybutan-2-one 4-phosphate <=> 6,7-Dimethyl-8-(D-ribityl)lumazine + 2 H2O + Orthophosphate (R04457, EC 2.5.1.78). Catalysed by 6,7-dimethyl-8-ribityllumazine synthase: PCC21_010590.
7) 6,7-Dimethyl-8-(D-ribityl)lumazine => Riboflavin. 2 6,7-Dimethyl-8-(D-ribityl)lumazine <=> Riboflavin + 5-Amino-6-(1-D-ribitylamino)uracil (R00066, EC 2.5.1.9). Catalysed by riboflavin synthase: PCC21_024970.
8) Riboflavin => FMN. ATP + Riboflavin <=> ADP + FMN (R00549, EC 2.7.1.26). Catalysed by riboflavin kinase / FMN adenylyltransferase: PCC21_036500.
9) FMN => FAD. ATP + FMN <=> Diphosphate + FAD (R00161, EC 2.7.7.2). Catalysed by riboflavin kinase / FMN adenylyltransferase: PCC21_036500.

## Further reactions
* FMN => Riboflavin. FMN + H2O <=> Riboflavin + Orthophosphate (R00548, EC 3.1.3.102, 3.1.3.2). Catalysed by 4-phytase / acid phosphatase: PCC21_039770; FMN hydrolase / 5-amino-6-(5-phospho-D-ribitylamino)uracil phosphatase: PCC21_039580.
* Riboflavin => Reduced riboflavin. Reduced riboflavin + NADP+ <=> Riboflavin + NADPH + H+ (R05707, EC 1.5.1.41). Catalysed by NAD(P)H-flavin reductase: PCC21_001920.
* FMN => Reduced FMN. Reduced FMN + NAD+ <=> FMN + NADH + H+ (R05705, EC 1.5.1.39, 1.5.1.41). Catalysed by NAD(P)H-flavin reductase: PCC21_001920; FMN reductase [NAD(P)H]: PCC21_003520.
* Dimethylallyl phosphate + Reduced FMN => Prenylated FMNH2. Dimethylallyl phosphate + Reduced FMN <=> Prenylated FMNH2 + Orthophosphate (R11225, EC 2.5.1.129). Catalysed by flavin prenyltransferase: PCC21_028610.
* FMN => Reduced FMN. Reduced FMN + NADP+ <=> FMN + NADPH + H+ (R05706, EC 1.5.1.39). Catalysed by FMN reductase [NAD(P)H]: PCC21_003520.
* Riboflavin => Reduced riboflavin. Reduced riboflavin + NAD+ <=> Riboflavin + NADH + H+ (R09750, EC 1.5.1.41). Catalysed by NAD(P)H-flavin reductase: PCC21_001920.
* Dimethylallyl diphosphate => Dimethylallyl phosphate. Dimethylallyl diphosphate + H2O <=> Dimethylallyl phosphate + Orthophosphate (R12896, EC 3.6.1.-). Catalysed by ADP-ribose diphosphatase: PCC21_003280; phosphatase NudJ: PCC21_019310.
* Prenol => Dimethylallyl phosphate. Prenol + ATP <=> Dimethylallyl phosphate + ADP (R12897, EC 2.7.1.-). Catalysed by hydroxyethylthiazole kinase: PCC21_030180.

This pathway is Riboflavin metabolism - Pectobacterium carotovorum subsp. carotovorum PCC21.
KEGG pathway pcc00740
Class: Metabolism > Metabolism of cofactors and vitamins

## Modules complete in this genome
* Riboflavin biosynthesis, plants and bacteria, GTP => riboflavin/FMN/FAD (M00125)
